Pyrimidine biosynthesis in Salinispora tropica CNB-440

Genome GCF_000016425.1 (Actinomycetota); 9 of 10 orthologous groups present.

- PyrB, Asparta (COG0540; Hte carbamoyltransferase, catalytic subunit): STROP_RS09335 (WP_011905746.1, 308 aa)
- AllB, Dihydroorotase (COG0044; EC 3.5.2.3): STROP_RS09340 (WP_011905747.1, 425 aa)
  (S)-dihydroorotate + H2O = N-carbamoyl-L-aspartate + H(+)
- PyrD, Dihydroorotate dehydrogenase (COG0167; EC 1.3.5.2): STROP_RS09355 (WP_011905750.1, 338 aa)
  (S)-dihydroorotate + a quinone = orotate + a quinol
- PyrE, Orotate phosphoribosyltransferase (COG0461; EC 2.4.2.10): STROP_RS00620 (WP_011904047.1, 179 aa)
  orotidine 5'-phosphate + diphosphate = orotate + 5-phospho-alpha-D-ribose 1-diphosphate
- PyrF, Orotidine-5'-phosphate decarboxylase (COG0284; EC 4.1.1.23): STROP_RS09365 (WP_011905752.1, 278 aa)
  orotidine 5'-phosphate + H(+) = UMP + CO2
- Adk, Adenylate kinase (COG0563; EC 2.7.4.3): STROP_RS10040 (WP_011905874.1, 240 aa), STROP_RS19630 (WP_012015107.1, 217 aa), STROP_RS24890 (WP_238380235.1, 50 aa)
  AMP + ATP = 2 ADP
- PyrH, Uridylate kinase (COG0528; EC 2.7.4.22): STROP_RS06680 (WP_011905226.1, 255 aa)
  UMP + ATP = UDP + ADP
- Ndk, Nucleoside diphosphate kinase (COG0105; EC 2.7.4.6): STROP_RS17515 (WP_012014695.1, 141 aa), STROP_RS20925 (WP_012015342.1, 326 aa)
  (1) a ribonucleoside 5'-diphosphate + ATP = a ribonucleoside 5'-triphosphate + ADP. (2) a 2'-deoxyribonucleoside 5'-diphosphate + ATP = a 2'-deoxyribonucleoside 5'-triphosphate + ADP
- PyrG, CTP synthase (UTP-ammonia lyase) (COG0504; EC 6.3.4.2): STROP_RS09695 (WP_011905812.1, 581 aa)
  UTP + L-glutamine + ATP + H2O = CTP + L-glutamate + ADP + phosphate + 2 H(+)
Not found in this genome: PyrC (COG0418)
